Pyrimidine degradation in Euzebyella marina RN62

Genome GCF_003687485.1 (Bacteroidota); 5 of 7 orthologous groups present.

- SsuD, Pyrimidine monooxygenase RutA (COG2141; EC 1.14.99.46): D1013_RS02950 (WP_121847465.1, 345 aa)
- RidA, Enamine deaminase RidA (COG0251; EC 3.5.99.10): D1013_RS02570 (WP_121847399.1, 162 aa), D1013_RS02580 (WP_121847400.1, 190 aa), D1013_RS14260 (WP_121849476.1, 126 aa), D1013_RS18850 (WP_121850302.1, 156 aa), D1013_RS19255 (WP_121850376.1, 154 aa)
- NfnB, Malonic semialdehyde reductase (COG0778; EC 1.1.1.298): D1013_RS01200 (WP_205601264.1, 313 aa), D1013_RS03045 (WP_121847481.1, 184 aa), D1013_RS06370 (WP_121848073.1, 210 aa), D1013_RS08705 (WP_090294707.1, 210 aa), D1013_RS12430 (WP_121849135.1, 203 aa), D1013_RS12985 (WP_121849240.1, 211 aa)
- YdfG, 3-hydroxy acid dehydrogenase (COG4221; 1.1.1.298;EC 1.1.1.381): D1013_RS00140 (WP_121846955.1, 253 aa), D1013_RS00535 (WP_121847025.1, 237 aa)
- RutF, NADH-flavin reductase (COG1853; EC 1.5.1.42): D1013_RS19600 (WP_121850817.1, 290 aa)
Not found in this genome: PncA (COG1335), UraA (COG2233)
